MapMan bin: Cytoskeleton organisation > microfilament network > actin organisation > regulator protein (CAP1)
Species: Spirodela polyrhiza
Database: MapMan bin assignment (PLAZA 5.0)
Identifier: 20.2.3.2
Parent bin: Cytoskeleton organisation > microfilament network > actin organisation

Genes assigned to this bin (1):
- Spipo24G0003700
